# Steroid biosynthesis - Exiguobacterium antarcticum
KEGG pathway ean00100
Organism: Exiguobacterium antarcticum (Prokaryotes > Bacteria > Bacilli > Exiguobacterium)
Genes are placed on KEGG's reference pathway by orthology. The organism may not use every step.
Class: Metabolism > Lipid metabolism

Reactions:
  trans,trans-Farnesyl diphosphate => Presqualene diphosphate. 2 trans,trans-Farnesyl diphosphate <=> Diphosphate + Presqualene diphosphate (R00702, EC 2.5.1.21). Catalysed by farnesyl-diphosphate farnesyltransferase: Eab7_2303.
  Presqualene diphosphate => Squalene. Presqualene diphosphate + NADPH + H+ <=> Diphosphate + Squalene + NADP+ (R02872, EC 2.5.1.21). Catalysed by farnesyl-diphosphate farnesyltransferase: Eab7_2303.
